Organism: Vigna angularis

Inferred computationally, by protein orthology, from the curated rice pathway; names of forms and residue numbers follow that pathway's proteins.

Steps (the source gives no order; links and order are inferred where one step's product is used by another):

Step 1. (1->4)-beta-D-glucan + UDP-xyl -> GXGG xyloglucan + UDP
Inputs: (1->4)-beta-D-glucan + UDP-Xyl
Outputs: GXGG xyloglucan + UDP
Location: Golgi lumen
Where:
  UDP-Xyl = UDP-alpha-D-xylose(2-)
  GXGG xyloglucan = GXGG xylogulcan
Next: step 2

Step 2. UDP-xyl + GXGG xyloglucan -> XXXG xyloglucan + UDP
Inputs: 2 UDP-Xyl + GXGG xyloglucan
Outputs: XXXG xyloglucan + 2 H+ + 2 UDP
Location: Golgi lumen
Catalyst: Xyloglucan Xylosyl transferase, xyloglucan 6-xylosyltransferase activity (EC 2.4.2.39)
Where:
  XXXG xyloglucan = XXXG xylogulcan
  Xyloglucan Xylosyl transferase = any of LOC108334651, LOC108323801
Next: step 3

Step 3. XXXG xyloglucan + UDP-Gal -> XXLG xyloglucan + UDP
Inputs: XXXG xyloglucan + UDP-Gal
Outputs: XXLG xyloglucan + UDP
Location: Golgi lumen
Catalyst: Homologues of Xyloglucan galactosyl transferase (LOC_Os03g05110), hexosyltransferase activity (EC 2.4.1)
Where:
  UDP-Gal = UDP-alpha-D-galactose(2-)
  XXLG xyloglucan = XXLG xylogulcan
  Homologues of Xyloglucan galactosyl transferase (LOC_Os03g05110) = any of LOC108326408, LR48_Vigan967s004900, LR48_Vigan967s004700

Step 4. XLLG xyloglucan + GDP-fuc -> XLFG xyloglucan + GDP
Inputs: XLLG xyloglucan + GDP-Fuc
Outputs: XLFG xyloglucan + GDP + H+
Location: Golgi lumen
Catalyst: alpha-1,2-fucosyltransferase, 3-galactosyl-N-acetylglucosaminide 4-alpha-L-fucosyltransferase activity (EC 2.4.1.65)
Where:
  XLLG xyloglucan = XLLG xylogulcan
  GDP-Fuc = GDP-beta-L-fucose(2-)
  XLFG xyloglucan = XLFG xylogulcan
  alpha-1,2-fucosyltransferase = any of Homologues of alpha-1,2-fucosyltransferase (LOC_Os02g52640), Homologues of Xyloglucan galactosyl transferase (LOC_Os03g05110)
  Homologues of alpha-1,2-fucosyltransferase (LOC_Os02g52640) = any of LR48_Vigan05g226200, LR48_Vigan05g226300, LR48_Vigan05g226100, LR48_Vigan01g284500, LR48_Vigan04g049300

Members (10): LOC108323801, LOC108326408, LOC108334651, LR48_Vigan01g284500, LR48_Vigan04g049300, LR48_Vigan05g226100, LR48_Vigan05g226200, LR48_Vigan05g226300, LR48_Vigan967s004700, LR48_Vigan967s004900

Pathway: Xyloglucan biosynthesis
Plant Reactome R-VAN-5655101; GO: xyloglucan biosynthetic process (GO:0009969)

Part of: Carbohydrate metabolism